A KEGG organism pathway
Organism: Stenotrophomonas aracearum (Prokaryotes > Bacteria > other Gammaproteobacteria > Stenotrophomonas)
Projected from a reference pathway through KEGG orthologs, so not all of it need apply to this organism.
Only part of this genome's gene assignments is listed here.

## Reactions
  L-Tryptophan => L-Formylkynurenine. L-Tryptophan + Oxygen <=> L-Formylkynurenine (R00678, EC 1.13.11.11). Catalysed by tryptophan 2,3-dioxygenase: PDM28_17655.
  3-Hydroxy-L-kynurenine => 3-Hydroxyanthranilate. 3-Hydroxy-L-kynurenine + H2O <=> 3-Hydroxyanthranilate + L-Alanine (R02668, EC 3.7.1.3). Catalysed by kynureninase: kynU (PDM28_11940).
  3-Hydroxyanthranilate => Cinnavalininate. 2 3-Hydroxyanthranilate + 4 Oxygen <=> Cinnavalininate + 2 Superoxide + 2 Hydrogen peroxide + 2 H+ (R02670, EC 1.11.1.21, 1.11.1.6). Catalysed by catalase: PDM28_01745, PDM28_14070; catalase-peroxidase: katG (PDM28_06020).
  L-Formylkynurenine => Formylanthranilate. L-Formylkynurenine + H2O <=> Formylanthranilate + L-Alanine (R03936, EC 3.7.1.3). Catalysed by kynureninase: kynU.
  L-Kynurenine => Anthranilate. L-Kynurenine + H2O <=> Anthranilate + L-Alanine (R00987, EC 3.7.1.3). Catalysed by kynureninase: kynU.
  2-Oxoadipate => Glutaryl-CoA. 2-Oxoadipate + CoA + NAD+ <=> Glutaryl-CoA + CO2 + NADH + H+ (R01933, EC 1.2.1.-). Catalysed by dihydrolipoyl dehydrogenase: lpdA (PDM28_09370), lpdA (PDM28_12140), lpdA (PDM28_16485); 2-oxoglutarate dehydrogenase E2 component (dihydrolipoamide succinyltransferase): sucB (PDM28_12135).
  Crotonoyl-CoA => (S)-3-Hydroxybutanoyl-CoA. (S)-3-Hydroxybutanoyl-CoA <=> Crotonoyl-CoA + H2O (R03026, EC 4.2.1.17). Catalysed by 3-hydroxyacyl-CoA dehydrogenase / enoyl-CoA hydratase / 3-hydroxybutyryl-CoA epimerase: PDM28_13970.
  (S)-3-Hydroxybutanoyl-CoA => Acetoacetyl-CoA. (S)-3-Hydroxybutanoyl-CoA + NAD+ <=> Acetoacetyl-CoA + NADH + H+ (R01975, EC 1.1.1.35). Catalysed by 3-hydroxyacyl-CoA dehydrogenase / enoyl-CoA hydratase / 3-hydroxybutyryl-CoA epimerase: PDM28_13970.

This pathway is Tryptophan metabolism - Stenotrophomonas aracearum.
KEGG pathway sarc00380
Class: Metabolism > Amino acid metabolism
